# Protein homeostasis > ubiquitin-proteasome system > ubiquitin-fold protein conjugation > ubiquitin conjugation (ubiquitylation) > ubiquitin-ligase E3 activities > RING-domain E3 ligase activities > RING-H2-class ligase activities > BTL-subclass ligase

Organism: Lactuca sativa
Source: MapMan bin assignment (PLAZA 5.0)

Genes assigned to this bin (16):
Lsat_1_v5_gn_8_83800, Lsat_1_v5_gn_0_1340, Lsat_1_v5_gn_8_881, Lsat_1_v5_gn_9_24621, Lsat_1_v5_gn_2_12880, Lsat_1_v5_gn_1_71221, Lsat_1_v5_gn_2_50720, Lsat_1_v5_gn_8_15080, Lsat_1_v5_gn_9_64961, Lsat_1_v5_gn_5_107360, Lsat_1_v5_gn_9_39880, Lsat_1_v5_gn_2_118200, Lsat_1_v5_gn_0_10560, Lsat_1_v5_gn_8_72880, Lsat_1_v5_gn_5_169160, Lsat_1_v5_gn_6_56101

Identifier: 19.2.2.1.4.3.3.2
Parent bin: Protein homeostasis > ubiquitin-proteasome system > ubiquitin-fold protein conjugation > ubiquitin conjugation (ubiquitylation) > ubiquitin-ligase E3 activities > RING-domain E3 ligase activities > RING-H2-class ligase activities
